Pathway: Phosphonate and phosphinate metabolism - Desulfomicrobium baculatum
KEGG pathway dba00440
Organism: Desulfomicrobium baculatum (Prokaryotes > Bacteria > Thermodesulfobacteriota > Desulfomicrobium)
Projected from a reference pathway through KEGG orthologs, so not all of it need apply to this organism.
Class: Metabolism > Metabolism of other amino acids

Natural products containing carbon-phosphorous bonds, so-called C-P compounds, are derivatives of phosphonate and phosphinate with substitution of alkyl group for hydrogen of phosphorus-hydrogen bonds. C-P compounds have been found in many organisms, but only protists and bacteria, mostly Actinobacteria, have biosynthetic capacity. A common reaction in the biosynthetic pathway is C-P bond forming reaction from phosphoenolpyruvate (PEP) to phosphonopyruvate (PnPy) catalyzed by PEP phosphomutase. 2-Aminoethylphosphonate (AEP) is the most abundant C-P compound in the natural world. AEP derivatives include phosphonoprotein, phosphonoglycan, and phosphonolipid. Other known C-P compounds are bioactive substances used in medicine (antibiotics) and agriculture (herbicide) such as fosfomycin, FR-33289, rhizocticin, and bialaphos.

Reactions:
Methylphosphonate => alpha-D-Ribose 1-methylphosphonate 5-triphosphate. ATP + Methylphosphonate <=> alpha-D-Ribose 1-methylphosphonate 5-triphosphate + Adenine (R10185, EC 2.7.8.37). Catalysed by alpha-D-ribose 1-methylphosphonate 5-triphosphate synthase subunit PhnL: Dbac_0818; alpha-D-ribose 1-methylphosphonate 5-triphosphate synthase subunit PhnI: Dbac_0815; alpha-D-ribose 1-methylphosphonate 5-triphosphate synthase subunit PhnH: Dbac_0814; alpha-D-ribose 1-methylphosphonate 5-triphosphate synthase subunit PhnG: Dbac_0813.
alpha-D-Ribose 1-methylphosphonate 5-triphosphate => alpha-D-Ribose 1-methylphosphonate 5-phosphate. alpha-D-Ribose 1-methylphosphonate 5-triphosphate + H2O <=> alpha-D-Ribose 1-methylphosphonate 5-phosphate + Diphosphate (R10186, EC 3.6.1.63). Catalysed by alpha-D-ribose 1-methylphosphonate 5-triphosphate diphosphatase: Dbac_0819, Dbac_0826.
alpha-D-Ribose 1-methylphosphonate 5-phosphate => Methane + alpha-D-Ribose 1,2-cyclic phosphate 5-phosphate. alpha-D-Ribose 1-methylphosphonate 5-phosphate + S-Adenosyl-L-methionine + Reduced acceptor <=> alpha-D-Ribose 1,2-cyclic phosphate 5-phosphate + Methane + L-Methionine + 5'-Deoxyadenosine + Acceptor (R10204, EC 4.7.1.1). Catalysed by alpha-D-ribose 1-methylphosphonate 5-phosphate C-P lyase: Dbac_0816.
